Pathway: ABC transporters - Rathayibacter sp. VKM Ac-2759
KEGG pathway rath02010
Organism: Rathayibacter sp. VKM Ac-2759 (Prokaryotes > Bacteria > Actinomycetota > Rathayibacter)
Genes are placed on KEGG's reference pathway by orthology. The organism may not use every step.
Only part of this genome's gene assignments is listed here.
Class: Environmental Information Processing > Membrane transport

The ATP-binding cassette (ABC) transporters form one of the largest known protein families, and are widespread in bacteria, archaea, and eukaryotes. They couple ATP hydrolysis to active transport of a wide variety of substrates such as ions, sugars, lipids, sterols, peptides, proteins, and drugs. The structure of a prokaryotic ABC transporter usually consists of three components; typically two integral membrane proteins each having six transmembrane segments, two peripheral proteins that bind and hydrolyze ATP, and a periplasmic (or lipoprotein) substrate-binding protein. Many of the genes for the three components form operons as in fact observed in many bacterial and archaeal genomes. On the other hand, in a typical eukaryotic ABC transporter, the membrane spanning protein and the ATP-binding protein are fused, forming a multi-domain protein with the membrane-spanning domain (MSD) and the nucleotide-binding domain (NBD).

Interactions and regulation (reference wiring, genes placed by orthology):
Orthophosphate is linked to the complex of pstA + pstC + pstS (relation type not given).
Lipopolysaccharide is linked to GSU68_12145 [wzm] (relation type not given).
Spermidine/Putrescine is linked to potA (relation type not given).
Molybdate is linked to modA (relation type not given).
L-Glutamate is linked to GSU68_06835 [gluA] (relation type not given).
Putrescine is linked to GSU68_14555 [potI] (relation type not given).
Maltose/Maltodextrin is linked to ugpC (relation type not given).
Galactose oligosaccharide/Cyclomaltodextrin/Maltodextrin is linked to ugpC (relation type not given).
L-Valine/L-Leucine/L-Isoleucine is linked to GSU68_13470 [livK] (relation type not given).
Melibiose/Raffinose/Isomaltotriose is linked to the complex of ugpC + GSU68_04870 [msmG]/GSU68_06065 [msmG]/GSU68_17460 [msmG] + GSU68_04865 [msmF] (relation type not given).
Mannitol/D-Sorbitol is linked to ugpC (relation type not given).
D-Methionine is linked to GSU68_16570 [metI] (relation type not given).
Sucrose/Maltose/alpha,alpha-Trehalose is linked to ugpC (relation type not given).
Aldotetraouronic acid is linked to GSU68_17735 [lplB] (relation type not given).
Cellobiose is linked to the complex of ugpC + GSU68_18000 [cebG] + GSU68_02005 [cebE]/GSU68_18010 [cebE] (relation type not given).
Chitobiose is linked to GSU68_14240 [chiE] (relation type not given).
alpha-1,5-L-Arabinobiose/alpha-1,5-L-Arabinotriose/alpha-1,5-L-Arabinotetraose is linked to the complex of ugpC + GSU68_17170 [araN] (relation type not given).
Chitobiose is linked to ugpC (relation type not given).
Coelichelin/Fe-enterobactin is linked to the complex of GSU68_01830 [fepD] + GSU68_01825 [fepG] (relation type not given).
D-Glucose/D-Mannose is linked to ugpC (relation type not given).
Adenosine/Inosine/Uridine is linked to the complex of GSU68_12370 [nupC] + GSU68_04430 [nupB] (relation type not given).

Genes:
GSU68_13470: ABC transporter substrate-binding protein [K01999]
modA (GSU68_18060): molybdate transport system substrate-binding protein [K02020]
pstC (GSU68_13080): phosphate transport system permease protein [K02037]
pstA (GSU68_13085): phosphate transport system permease protein [K02038]
pstS (GSU68_13075): phosphate transport system substrate-binding protein [K02040]
GSU68_16570: ABC transporter permease subunit [K02072]
GSU68_12145: ABC transporter permease [K09690]
ftsE (GSU68_06030): cell division transport system ATP-binding protein [K09812]
GSU68_06835: ATP-binding cassette domain-containing protein [K10008; EC 7.4.2.1]
ugpC (GSU68_12980): multiple sugar transport system ATP-binding protein [K10112; EC 7.5.2.-]
GSU68_04865: ABC transporter permease subunit [K10118]
GSU68_04870: ABC transporter permease subunit [K10119]
GSU68_06065: ABC transporter permease subunit [K10119]
GSU68_17460: ABC transporter permease subunit [K10119]
GSU68_02005: extracellular solute-binding protein [K10240]
GSU68_18010: extracellular solute-binding protein [K10240]
GSU68_18000: ABC transporter permease subunit [K10242]
potA (GSU68_11145): spermidine/putrescine transport system ATP-binding protein [K11072; EC 7.6.2.11]
GSU68_14555: ABC transporter permease subunit [K11074]
cydC (GSU68_10705): ATP-binding cassette, subfamily C, bacterial CydC [K16012]
cydD (GSU68_10710): ATP-binding cassette, subfamily C, bacterial CydD [K16013]
GSU68_17170: extracellular solute-binding protein [K17234]
GSU68_14240: extracellular solute-binding protein [K17244]
GSU68_17735: ABC transporter permease subunit [K17319]
GSU68_01830: iron chelate uptake ABC transporter family permease subunit [K23186]
GSU68_01825: iron chelate uptake ABC transporter family permease subunit [K23187]
GSU68_04430: hypothetical protein [K23535]
GSU68_12370: ABC transporter permease [K23536]
